Pathway: Riboflavin metabolism - Aeromicrobium chenweiae
KEGG pathway aez00740
Organism: Aeromicrobium chenweiae (Prokaryotes > Bacteria > Actinomycetota > Aeromicrobium)
The steps and any description are KEGG's general ones. This genome's genes are matched to them by orthology.
Class: Metabolism > Metabolism of cofactors and vitamins

Riboflavin biosynthesis, plants and bacteria, GTP => riboflavin/FMN/FAD (module M00125, partly present)
Step 1: GTP => 2,5-Diamino-6-(5-phospho-D-ribosylamino)pyrimidin-4(3H)-one. GTP + 4 H2O <=> Formate + 2,5-Diamino-6-(5-phospho-D-ribosylamino)pyrimidin-4(3H)-one + 2 Orthophosphate (R00425, EC 3.5.4.25). Catalysed by 3,4-dihydroxy 2-butanone 4-phosphate synthase / GTP cyclohydrolase II: C3E78_10135.
Step 2: 2,5-Diamino-6-(5-phospho-D-ribosylamino)pyrimidin-4(3H)-one => 5-Amino-6-(5'-phosphoribosylamino)uracil. 2,5-Diamino-6-(5-phospho-D-ribosylamino)pyrimidin-4(3H)-one + H2O <=> 5-Amino-6-(5'-phosphoribosylamino)uracil + Ammonia (R03459, EC 3.5.4.26). Catalysed by diaminohydroxyphosphoribosylaminopyrimidine deaminase / 5-amino-6-(5-phosphoribosylamino)uracil reductase: ribD (C3E78_10145).
Step 3: 5-Amino-6-(5'-phosphoribosylamino)uracil => 5-Amino-6-(5'-phospho-D-ribitylamino)uracil. 5-Amino-6-(5'-phospho-D-ribitylamino)uracil + NADP+ <=> 5-Amino-6-(5'-phosphoribosylamino)uracil + NADPH + H+ (R03458, EC 1.1.1.193). Catalysed by diaminohydroxyphosphoribosylaminopyrimidine deaminase / 5-amino-6-(5-phosphoribosylamino)uracil reductase: ribD.
Step 4: 5-Amino-6-(5'-phospho-D-ribitylamino)uracil => 5-Amino-6-(1-D-ribitylamino)uracil. Reaction R07280. No gene is listed for this step.
Step 5: New starting compound: D-Ribulose 5-phosphate => L-3,4-Dihydroxybutan-2-one 4-phosphate. D-Ribulose 5-phosphate <=> L-3,4-Dihydroxybutan-2-one 4-phosphate + Formate (R07281, EC 4.1.99.12). Catalysed by 3,4-dihydroxy 2-butanone 4-phosphate synthase / GTP cyclohydrolase II: C3E78_10135.
Step 6: 5-Amino-6-(1-D-ribitylamino)uracil + L-3,4-Dihydroxybutan-2-one 4-phosphate => 6,7-Dimethyl-8-(D-ribityl)lumazine. 5-Amino-6-(1-D-ribitylamino)uracil + L-3,4-Dihydroxybutan-2-one 4-phosphate <=> 6,7-Dimethyl-8-(D-ribityl)lumazine + 2 H2O + Orthophosphate (R04457, EC 2.5.1.78). Catalysed by 6,7-dimethyl-8-ribityllumazine synthase: C3E78_10130.
Step 7: 6,7-Dimethyl-8-(D-ribityl)lumazine => Riboflavin. 2 6,7-Dimethyl-8-(D-ribityl)lumazine <=> Riboflavin + 5-Amino-6-(1-D-ribitylamino)uracil (R00066, EC 2.5.1.9). Catalysed by riboflavin synthase: C3E78_10140.
Step 8: Riboflavin => FMN. ATP + Riboflavin <=> ADP + FMN (R00549, EC 2.7.1.26). Catalysed by riboflavin kinase / FMN adenylyltransferase: C3E78_11370.
Step 9: FMN => FAD. ATP + FMN <=> Diphosphate + FAD (R00161, EC 2.7.7.2). Catalysed by riboflavin kinase / FMN adenylyltransferase: C3E78_11370.

Further reactions
FMN => Reduced FMN. Reduced FMN + NADP+ <=> FMN + NADPH + H+ (R05706, EC 1.5.1.38). Catalysed by FMN reductase: C3E78_00905.
